Organism: Aurantiacibacter spongiae. Proteins placed by automatic annotation (unreviewed entries).

Sub-pathway: L-seryl-tRNA(Sec) from L-serine and tRNA(Sec)
Step 1 of 1: serine--tRNA ligase (EC 6.1.1.11). Genes: serS (EG799_10170, A0A3N5DJR3)
  tRNA(Ser) + L-serine + ATP = L-seryl-tRNA(Ser) + AMP + diphosphate + H(+) [RHEA:12292]
  tRNA(Sec) + L-serine + ATP = L-seryl-tRNA(Sec) + AMP + diphosphate + H(+) [RHEA:42580]

Pathway: selenocysteinyl-tRNA(Sec) biosynthesis (aminoacyl-trna biosynthesis) in Aurantiacibacter spongiae.
